D-Amino acid metabolism - Chromobacterium violaceum
KEGG pathway cvi00470
Organism: Chromobacterium violaceum (Prokaryotes > Bacteria > Betaproteobacteria > Chromobacterium)
Derived from the reference map by orthology, which does not show that the pathway is active here.
Class: Metabolism > Metabolism of other amino acids

## Hydroxyproline degradation, trans-4-hydroxy-L-proline => 2-oxoglutarate (module M00948, partly present)
1) Hydroxyproline <=> cis-4-Hydroxy-D-proline (R03296, EC 5.1.1.8). Catalysed by 4-hydroxyproline epimerase: CV_2826.
2) cis-4-Hydroxy-D-proline => 1-Pyrroline-4-hydroxy-2-carboxylate. Reaction R11428. No gene is listed for this step.
3) 1-Pyrroline-4-hydroxy-2-carboxylate => 2,5-Dioxopentanoate. 1-Pyrroline-4-hydroxy-2-carboxylate + H2O <=> 2,5-Dioxopentanoate + Ammonia (R02280, EC 3.5.4.22). Catalysed by 1-pyrroline-4-hydroxy-2-carboxylate deaminase: CV_2825.
4) 2,5-Dioxopentanoate => 2-Oxoglutarate. 2,5-Dioxopentanoate + NADP+ + H2O <=> 2-Oxoglutarate + NADPH + H+ (R00264, EC 1.2.1.26). Catalysed by 2,5-dioxopentanoate dehydrogenase: CV_2824.

## Further reactions
  L-Alanine <=> D-Alanine (R00401, EC 5.1.1.1). Catalysed by alanine racemase: dadB (CV_3793), alr (CV_1915).
  D-Alanine => D-Alanyl-D-alanine. ATP + 2 D-Alanine <=> ADP + Orthophosphate + D-Alanyl-D-alanine (R01150, EC 6.3.2.4). Catalysed by D-alanine-D-alanine ligase: ddlB (CV_4341), ddlA (CV_2472).
  L-Aspartate <=> D-Aspartate (R00491, EC 5.1.1.13). Catalysed by aspartate racemase: CV_0113.
  D-Glutamine => D-Glutamate. D-Glutamine + H2O <=> D-Glutamate + Ammonia (R01579, EC 3.5.1.2). Catalysed by glutaminase: CV_4158.
  D-Glutamate => UDP-N-acetylmuramoyl-L-alanyl-D-glutamate. ATP + UDP-N-acetylmuramoyl-L-alanine + D-Glutamate <=> ADP + Orthophosphate + UDP-N-acetylmuramoyl-L-alanyl-D-glutamate (R02783, EC 6.3.2.9). Catalysed by UDP-N-acetylmuramoylalanine--D-glutamate ligase: murD (CV_4345).
  L-Glutamate <=> D-Glutamate (R00260, EC 5.1.1.3). Catalysed by glutamate racemase: murI (CV_1203).
  D-Serine <=> Pyruvate. D-Serine <=> Pyruvate + Ammonia (R00221, EC 4.3.1.18). Catalysed by D-serine dehydratase: dsdA (CV_2648).
  D-Phenylalanine => Phenylpyruvate. D-Phenylalanine + H2O + Quinone <=> Phenylpyruvate + Ammonia + Hydroquinone (R01374, EC 1.4.5.1). Catalysed by D-amino-acid dehydrogenase: CV_3692, dadA2 (CV_1914).
  LL-2,6-Diaminoheptanedioate <=> meso-2,6-Diaminoheptanedioate (R02735, EC 5.1.1.7). Catalysed by diaminopimelate epimerase: dapF (CV_2528).
  meso-2,6-Diaminoheptanedioate => L-Lysine. meso-2,6-Diaminoheptanedioate <=> L-Lysine + CO2 (R00451, EC 4.1.1.20). Catalysed by diaminopimelate decarboxylase: lysA (CV_3757).

## Compounds on the reference map, across all species
Pyruvate; L-Glutamate; 2-Oxoglutarate; Oxaloacetate; Glycine; L-Alanine; L-Lysine; L-Aspartate; L-Arginine; L-Glutamine; L-Serine; L-Methionine; L-Ornithine; L-Phenylalanine; Acetaldehyde; L-Cysteine; D-Alanine; Putrescine; L-Histidine; L-Proline; Phenylpyruvate; L-Threonine; D-Glutamate; D-Aspartate; 5-Aminopentanoate; 2,5-Dioxopentanoate; D-Ornithine; N-Acetyl-L-glutamate; LL-2,6-Diaminoheptanedioate; meso-2,6-Diaminoheptanedioate; UDP-N-acetylmuramoyl-L-alanyl-D-glutamate; D-Lysine; D-Serine; D-Proline; D-Arginine; D-Cysteine; D-Glutamine; D-Threonine; D-Methionine; D-Alanyl-D-alanine; 5-Amino-2-oxopentanoic acid; Hydroxyproline; 4-Methylthio-2-oxobutanoic acid; Bacitracin; Cadaverine; D-Lombricine; 5-Oxo-D-proline; D-Phenylalanine; N-Phospho-D-lombricine; 6-Amino-2-oxohexanoate; 2-Amino-4-oxopentanoic acid; cis-4-Hydroxy-D-proline; 1-Pyrroline-2-carboxylate; 5-Guanidino-2-oxopentanoate; 5-D-Glutamyl-D-glutamyl-peptide; (2R,4S)-2,4-Diaminopentanoate; O-D-Alanyl-poly(ribitol phosphate); 1-Pyrroline-4-hydroxy-2-carboxylate; D-Alanyl-alanyl-poly(glycerolphosphate); (2R,5S)-2,5-Diaminohexanoate; N-Acetyl-D-phenylalanine; 2-Amino-5-oxohexanoate; Linatine; 2-Oxo-4-hydroxy-5-aminovalerate; Pyrrole-2-carboxylate; D-Histidine; Staphylopine; (2S)-2-Amino-4-{[(1R)-1-carboxy-2-(1H-imidazol-4-yl)ethyl]amino}butanoate; N-Acetyl-D-glutamate

## Related pathways
  Glycolysis / Gluconeogenesis; Citrate cycle (TCA cycle); Alanine, aspartate and glutamate metabolism; Glycine, serine and threonine metabolism; Cysteine and methionine metabolism; Lysine biosynthesis; Lysine degradation; Arginine and proline metabolism; Histidine metabolism; Phenylalanine metabolism; Peptidoglycan biosynthesis; Pyruvate metabolism
